Gluconeogenesis in Tunicatimonas pelagia NBRC 107804

Genome GCF_030506325.1 (Bacteroidota); 3 of 6 orthologous groups present.

- PckA, Phosphoenolpyruvate carboxykinase, ATP-dependent (COG1866; EC 4.1.1.49): P0M28_RS03295 (WP_302208055.1, 530 aa), P0M28_RS28860 (WP_302206976.1, 535 aa)
  oxaloacetate + ATP = phosphoenolpyruvate + ADP + CO2
- Fbp, Fructose-1,6-bisphosphatase (COG0158; EC 3.1.3.11): P0M28_RS21905 (WP_302205113.1, 330 aa), P0M28_RS28865 (WP_302206977.1, 347 aa)
  beta-D-fructose 1,6-bisphosphate + H2O = beta-D-fructose 6-phosphate + phosphate
- SuhB, Archaeal fructose-1,6-bisphosphatase (COG0483; EC 3.1.3.11): P0M28_RS12170 (WP_302210177.1, 268 aa)
  beta-D-fructose 1,6-bisphosphate + H2O = beta-D-fructose 6-phosphate + phosphate
Not found in this genome: PpsA (COG0574), PckG (COG1274), FbpC (COG3855)
